2093857.46 (emmamglass/ProbioticsAndWomensHealth): Carbon fixation in photosynthetic organisms
Organism: Dysosmobacter welbionis
3 reactions and 6 genes.
The model file names no subsystems; reactions are grouped by the subsystem or pathway that their identifiers have in BiGG, VMH, KEGG or MetaCyc, so a group may be only a fragment of its pathway.
Gene identifiers with a prefix, such as obj:EIO64_07870, appear to be sequence matches in KEGG and can belong to other species.

reaction | equation | compartment | EC | gene rule | PMID
Transketolase, Putative | D-fructose-6-phosphate + Glyceraldehyde3-phosphate <-> D-Erythrose4-phosphate + D-Xylulose5-phosphate | cytosol | 2.2.1.1 | obj:EIO64_07870 or obj:EIO64_02850 or obj:EIO64_02855 | -
Sedoheptulose 1,7-Bisphosphate D-Glyceraldehyde-3-Phosphate-Lyase | Glycerone-phosphate + D-Erythrose4-phosphate <-> Sedoheptulose 1,7-bisphosphate | cytosol | 4.1.2.-, 4.1.2.13 | obj:EIO64_00250 or obj:EIO64_11185 | -
D-fructose-6-phosphate D-erythrose-4-phosphate-lyase (adding phosphate, acetyl-phosphate-forming) | 6-O-phosphonato-beta-D-fructofuranose + Phosphate -> H2O + Acetylphosphate + D-Erythrose4-phosphate | cytosol | 4.1.2.22 | fpla:A4U99_07385 | -